A KEGG organism pathway
Organism: Thermoflexus hugenholtzii (Prokaryotes > Bacteria > Chloroflexota > Thermoflexus)
Genes are placed on KEGG's reference pathway by orthology. The organism may not use every step.
Only part of this genome's gene assignments is listed here.

Genes:
mraY (KNN16_02000): phospho-N-acetylmuramoyl-pentapeptide-transferase [K01000; EC 2.7.8.13]
alr (KNN16_11805): alanine racemase [K01775; EC 5.1.1.1]
murG (KNN16_02015): UDP-N-acetylglucosamine--N-acetylmuramyl-(pentapeptide) pyrophosphoryl-undecaprenol N-acetylglucosamine transferase [K02563; EC 2.4.1.227]

This pathway is Vancomycin resistance - Thermoflexus hugenholtzii.
KEGG pathway thug01502
Class: Human Diseases > Drug resistance: antimicrobial
